A KEGG organism pathway
Organism: Citrobacter koseri (Prokaryotes > Bacteria > Enterobacteria > Citrobacter)
Genes are placed on KEGG's reference pathway by orthology. The organism may not use every step.

Reaction sequence 1
(1) UDP-N-acetyl-alpha-D-glucosamine => UDP-3-O-(3-hydroxytetradecanoyl)-N-acetylglucosamine. (3R)-3-Hydroxytetradecanoyl-[acyl-carrier protein] + UDP-N-acetyl-alpha-D-glucosamine <=> Acyl-carrier protein + UDP-3-O-(3-hydroxytetradecanoyl)-N-acetylglucosamine (R04567, EC 2.3.1.129). Catalysed by UDP-N-acetylglucosamine acyltransferase: CKO_03185.
(2) UDP-3-O-(3-hydroxytetradecanoyl)-N-acetylglucosamine => UDP-3-O-(3-hydroxytetradecanoyl)-D-glucosamine. UDP-3-O-(3-hydroxytetradecanoyl)-N-acetylglucosamine + H2O <=> UDP-3-O-(3-hydroxytetradecanoyl)-D-glucosamine + Acetate (R04587, EC 3.5.1.108). Catalysed by UDP-3-O-[3-hydroxymyristoyl] N-acetylglucosamine deacetylase: CKO_03279.
(3) UDP-3-O-(3-hydroxytetradecanoyl)-D-glucosamine => UDP-2,3-bis(3-hydroxytetradecanoyl)glucosamine. UDP-3-O-(3-hydroxytetradecanoyl)-D-glucosamine + (3R)-3-Hydroxytetradecanoyl-[acyl-carrier protein] <=> UDP-2,3-bis(3-hydroxytetradecanoyl)glucosamine + Acyl-carrier protein (R04550, EC 2.3.1.191). Catalysed by UDP-3-O-[3-hydroxymyristoyl] glucosamine N-acyltransferase: CKO_03187.
(4) UDP-2,3-bis(3-hydroxytetradecanoyl)glucosamine => Lipid X. UDP-2,3-bis(3-hydroxytetradecanoyl)glucosamine + H2O <=> UMP + Lipid X (R04549, EC 3.6.1.54). Catalysed by UDP-2,3-diacylglucosamine hydrolase: CKO_02634.
(5) UDP-2,3-bis(3-hydroxytetradecanoyl)glucosamine + Lipid X => Lipid A disaccharide. UDP-2,3-bis(3-hydroxytetradecanoyl)glucosamine + Lipid X <=> UDP + Lipid A disaccharide (R04606, EC 2.4.1.182). Catalysed by lipid-A-disaccharide synthase: CKO_03184.
(6) Lipid A disaccharide => 2,3,2'3'-Tetrakis(3-hydroxytetradecanoyl)-D-glucosaminyl-1,6-beta-D-glucosamine 1,4'-bisphosphate. ATP + Lipid A disaccharide <=> ADP + 2,3,2'3'-Tetrakis(3-hydroxytetradecanoyl)-D-glucosaminyl-1,6-beta-D-glucosamine 1,4'-bisphosphate (R04657, EC 2.7.1.130). Catalysed by tetraacyldisaccharide 4'-kinase: CKO_02155.
(7) 2,3,2'3'-Tetrakis(3-hydroxytetradecanoyl)-D-glucosaminyl-1,6-beta-D-glucosamine 1,4'-bisphosphate => 3-Deoxy-D-manno-octulosonyl-lipid IV(A). 2,3,2'3'-Tetrakis(3-hydroxytetradecanoyl)-D-glucosaminyl-1,6-beta-D-glucosamine 1,4'-bisphosphate + CMP-3-deoxy-D-manno-octulosonate <=> 3-Deoxy-D-manno-octulosonyl-lipid IV(A) + CMP (R04658, EC 2.4.99.12). Catalysed by 3-deoxy-D-manno-octulosonic-acid transferase: CKO_05090.
(8) 3-Deoxy-D-manno-octulosonyl-lipid IV(A) => KDO2-lipid IVA. 3-Deoxy-D-manno-octulosonyl-lipid IV(A) + CMP-3-deoxy-D-manno-octulosonate <=> KDO2-lipid IVA + CMP (R05074, EC 2.4.99.13). Catalysed by 3-deoxy-D-manno-octulosonic-acid transferase: CKO_05090.
(9) KDO2-lipid IVA => Lauroyl-KDO2-lipid IV(A). Dodecanoyl-[acyl-carrier protein] + KDO2-lipid IVA <=> Lauroyl-KDO2-lipid IV(A) + Acyl-carrier protein (R05146, EC 2.3.1.241). Catalysed by Kdo2-lipid IVA lauroyltransferase/acyltransferase: CKO_01833, CKO_02012.
(10) Lauroyl-KDO2-lipid IV(A) => KDO2-lipid A. Tetradecanoyl-[acp] + Lauroyl-KDO2-lipid IV(A) <=> KDO2-lipid A + Acyl-carrier protein (R05075, EC 2.3.1.243). Catalysed by lauroyl-Kdo2-lipid IVA myristoyltransferase: CKO_01109.

Further reactions
  1-Dephospho-KDO2-lipid A => 1-PEtN-KDO2-lipid A. Phosphatidylethanolamine + 1-Dephospho-KDO2-lipid A <=> Diacylglycerol + 1-PEtN-KDO2-lipid A (R12202, EC 2.7.8.43). Catalysed by lipid A ethanolaminephosphotransferase: CKO_03751.
  Lipid IIA => Lipid IIB. Palmitoylphosphatidylcholine + Lipid IIA <=> 2-Acyl-sn-glycero-3-phosphocholine + Lipid IIB (R12206, EC 2.3.1.251). Catalysed by lipid IVA palmitoyltransferase: CKO_02535.
  2,3,2'3'-Tetrakis(3-hydroxytetradecanoyl)-D-glucosaminyl-1,6-beta-D-glucosamine 1,4'-bisphosphate => Lipid IVB. Palmitoylphosphatidylcholine + 2,3,2'3'-Tetrakis(3-hydroxytetradecanoyl)-D-glucosaminyl-1,6-beta-D-glucosamine 1,4'-bisphosphate <=> 2-Acyl-sn-glycero-3-phosphocholine + Lipid IVB (R12187, EC 2.3.1.251). Catalysed by lipid IVA palmitoyltransferase: CKO_02535.
  Deacyl-lipid IVA => Deacyl-lipid IVB. Palmitoylphosphatidylcholine + Deacyl-lipid IVA <=> 2-Acyl-sn-glycero-3-phosphocholine + Deacyl-lipid IVB (R12200, EC 2.3.1.251). Catalysed by lipid IVA palmitoyltransferase: CKO_02535.
  KDO2-lipid IVA => (9Z)-Hexadec-9-enoyl-KDO2-lipid IV(A). Hexadecenoyl-[acyl-carrier protein] + KDO2-lipid IVA <=> (9Z)-Hexadec-9-enoyl-KDO2-lipid IV(A) + Acyl-carrier protein (R10906, EC 2.3.1.242). Catalysed by KDO2-lipid IV(A) palmitoleoyltransferase: CKO_00422.
  (9Z)-Hexadec-9-enoyl-KDO2-lipid IV(A) => Palmitoleoyl-myristoyl-KDO2-lipid A. Tetradecanoyl-[acp] + (9Z)-Hexadec-9-enoyl-KDO2-lipid IV(A) <=> Palmitoleoyl-myristoyl-KDO2-lipid A + Acyl-carrier protein (R12197, EC 2.3.1.243). Catalysed by lauroyl-Kdo2-lipid IVA myristoyltransferase: CKO_01109.
  KDO2-lipid A => KDO2-lipid A 1-diphosphate. di-trans,poly-cis-Undecaprenyl diphosphate + KDO2-lipid A <=> di-trans,poly-cis-Undecaprenyl phosphate + KDO2-lipid A 1-diphosphate (R11186, EC 2.7.4.29). Catalysed by Kdo2-lipid A phosphotransferase: CKO_00606.
  KDO2-lipid A => PEtN-KDO2-lipid A. Phosphatidylethanolamine + KDO2-lipid A <=> 1,2-Diacyl-sn-glycerol + PEtN-KDO2-lipid A (R11204, EC 2.7.8.42). Catalysed by KDO II ethanolaminephosphotransferase: CKO_04996.
  KDO2-lipid A => KDO2-lipid A 1-(2-aminoethyl diphosphate). Phosphatidylethanolamine + KDO2-lipid A <=> Diacylglycerol + KDO2-lipid A 1-(2-aminoethyl diphosphate) (R11555, EC 2.7.8.43). Catalysed by lipid A ethanolaminephosphotransferase: CKO_03751.
  KDO2-lipid A 1-(2-aminoethyl diphosphate) => KDO2-lipid A 1,4'-bis(2-aminoethyl diphosphate). Phosphatidylethanolamine + KDO2-lipid A 1-(2-aminoethyl diphosphate) <=> Diacylglycerol + KDO2-lipid A 1,4'-bis(2-aminoethyl diphosphate) (R11557, EC 2.7.8.43). Catalysed by lipid A ethanolaminephosphotransferase: CKO_03751.
  KDO2-lipid A => C16-KDO2-lipid A. Palmitoylphosphatidylcholine + KDO2-lipid A <=> 2-Acyl-sn-glycero-3-phosphocholine + C16-KDO2-lipid A (R12211, EC 2.3.1.251). Catalysed by lipid IVA palmitoyltransferase: CKO_02535.
  Octadecanoyl-[acyl-carrier protein] + H. pylori KDO2-lipid IVA <=> Stearoyl-KDO2-lipid IVA + Acyl-carrier protein (R12193, EC 2.3.1.-). Catalysed by Kdo2-lipid IVA lauroyltransferase/acyltransferase: CKO_01833, CKO_02012.
  3-Deoxy-D-manno-octulosonyl-lipid IV(A) + CMP-3-deoxy-D-manno-octulosonate <=> Di[3-deoxy-D-manno-octulosonyl]-lipid IV(A) + CMP (R06285, EC 2.4.99.13). Catalysed by 3-deoxy-D-manno-octulosonic-acid transferase: CKO_05090.

Other genes on the map
  CKO_05080: hypothetical protein [K02841; EC 2.4.99.23]
  CKO_05079: hypothetical protein [K02843; EC 2.4.99.24]
  CKO_05087: hypothetical protein [K02848; EC 2.7.1.235]
  CKO_03039: hypothetical protein [K19353; EC 2.7.8.-]
  CKO_05083: hypothetical protein [K02849; EC 2.4.99.25]
  CKO_05074: hypothetical protein [K19354; EC 2.4.1.-]
  CKO_05075: hypothetical protein [K02850; EC 2.7.1.-]
  CKO_05089: hypothetical protein [K02844; EC 2.4.1.-]
  CKO_05086: hypothetical protein [K03276; EC 2.4.1.-]
  CKO_05085: hypothetical protein [K03279; EC 2.4.1.58]
  CKO_05081: hypothetical protein [K02847; EC 2.4.99.26]

Name of this pathway: Lipopolysaccharide biosynthesis - Citrobacter koseri
KEGG pathway cko00540
Class: Metabolism > Glycan biosynthesis and metabolism

Lipopolysaccharide (LPS) is the major component of the outer membrane of Gram-negative bacteria consisting of three domains: a hydrophobic anchor called lipid A, a non-repeating core oligosaccharide (OS) and a repetitive glycan polymer called O-antigen or O-polysaccharide (O-PS). The enzymes for the biosynthesis of lipid A are well conserved among Gram-negative bacterial species. The core OS connecting lipid A with O-antigen is divided into inner and outer parts. Five core types, K-12 and R1-R4, are identified in Escherichia coli, with the common inner part composed of Kdo (ketodeoxyoctulosonic acid) and Hep (heptose) residues and the outer part made of various sugar residues. O-antigen is the most variable part used for serotyping of pathogenic Escherichia coli, where about 170 types are known. All three domains are involved in toxicity, pathogenicity, antimicrobial resistance and other activities.

Modules complete in this genome
  KDO2-lipid A biosynthesis, Raetz pathway, LpxL-LpxM type (M00060)
